A KEGG organism pathway
Organism: Mesorhizobium maamorense (Prokaryotes > Bacteria > Alphaproteobacteria > Mesorhizobium)
Genes are placed on KEGG's reference pathway by orthology. The organism may not use every step.
Only part of this genome's gene assignments is listed here.

Genes
cysE (ACIU1A_10070): serine O-acetyltransferase [K00640; EC 2.3.1.30]

This pathway is Exopolysaccharide biosynthesis - Mesorhizobium maamorense.
KEGG pathway meor00543
Class: Metabolism > Glycan biosynthesis and metabolism
